Valine, leucine and isoleucine degradation in Streptomyces caatingaensis CMAA 1322
Subsystem of EMBL GEMs Streptomyces caatingaensis CMAA 1322, a genome-scale metabolic model of Streptomyces caatingaensis CMAA 1322. It holds 5 reactions and 2 genes.
The model file names no subsystems; reactions are grouped by the subsystem or pathway that their identifiers have in BiGG, VMH, KEGG or MetaCyc, so a group may be only a fragment of its pathway.

1. 3-hydroxyacyl-CoA dehydratase (3-hydroxyisobutyryl-CoA) (mitochondria) (ECOAH12), EC 4.2.1.17
   H2O + 2-Methylprop-2-enoyl-CoA -> (S)-3-Hydroxyisobutyryl-CoA  (cytosol)

2. 2 Methylprop 2 enoyl CoA  2 Methylbut 2 enoyl CoA (ECOAH9ir), EC 4.2.1.17
   H2O + Trans-2-Methylbut-2-enoyl-CoA <-> (S)-3-Hydroxy-2-methylbutyryl-CoA  (cytosol)
   Genes: WP_049716666.1

3. 3 hydroxyacyl CoA dehydrogenase  2 Methylacetoacetyl CoA (HACD9), EC 1.1.1.35
   NAD+ + (S)-3-Hydroxy-2-methylbutyryl-CoA <-> H+ + NADH + 2-Methyl-3-acetoacetyl-CoA  (cytosol)

4. 2-Methylacetyl-CoA thiolase (MACCOAT), EC 2.3.1.9
   CoA + 2-Methyl-3-acetoacetyl-CoA -> Acetyl-CoA + Propanoyl-CoA  (cytosol)
   Genes: WP_049713884.1

5. 2-oxoisovalerate dehydrogenase (acylating; 3-methyl-2-oxopentanoate) (OIVD3), EC 1.2.1.25
   (S)-3-Methyl-2-oxopentanoate + CoA + NAD+ -> CO2 + NADH + 2-Methylbutanoyl-CoA  (cytosol)

Genes: WP_049716666.1, WP_049713884.1